2763671.3 (emmamglass/ProbioticsAndWomensHealth): Reactions with no subsystem
Organism: Jingyaoa shaoxingensis
101 reactions and 172 genes.
Identifiers like eat:EAT1b_2208 are KEGG genes, often of other species, which seem to stand in for this genome's matching genes.

1. N-Acetylmuramoyl-Ala amidohydrolase (rxn02875_c), EC 3.5.1.28
   N-Acetylmuramoyl-Ala + H2O <-> N-Acetyl-D-muramoate + L-Alanine  (cytosol)
   Genes: eat:EAT1b_2208 or bhan:CGC63_14780 or bhan:CGC63_06275 or drs:DEHRE_03415 or bcy:Bcer98_3768 or rum:CK1_24930 or acit:HPK19_19540 or blab:EYS05_13710 or cth:Cthe_0605 or scp:HMPREF0833_11374 or bpro:PMF13cell1_02474 or sgo:SGO_2013 or rob:CK5_17810 or bhan:CGC63_04110 or bcq:BCQ_2919 or pep:AQ505_07115 or bmyc:DJ92_2285 or acel:acsn021_38240 or cox:E0W60_31250 or roc:HF520_02550 or cbol:CGC65_22710 or bfd:NCTC4823_03771 or pxv:FXF36_07975 or kur:ASO14_1042

2. Protein biosynthesis (protein_rxn)
   0.5 L-Alanine + 0.25 L-Arginine + 0.5 L-Asparagine + 0.5 L-Aspartate + 0.05 L-Cysteine + 0.25 L-Glutamine + 0.5 L-Glutamate + 0.5 Glycine + 0.05 L-Histidine + 0.5 L-Isoleucine + 0.5 L-Leucine + 0.5 L-Lysine + 0.25 L-Methionine + 0.5 L-Phenylalanine + 0.25 L-Proline + 0.5 L-Serine + 0.5 L-Threonine + 0.05 L-Tryptophan + 0.25 L-Tyrosine + 0.5 L-Valine + H2O + 20 ATP -> Protein biosynthesis + 20 ADP + 20 Phosphate  (cytosol)

3. Biomass Reaction (biomass_GmPos)
   0.4 Protein biosynthesis + 0.15 RNA transcription + 0.05 DNA replication + 0.05 Lipid + 0.2 Cell Wall polymer + 0.2 Cofactor Pool + 20 H2O + 20 ATP -> Biomass + 20 ADP + 20 Phosphate  (cytosol)

4. Acetaldehyde oxime hydro-lyase (rxn02030_c), EC 4.99.1.5
   Aldoxime <-> R-CN + H2O  (cytosol)
   Genes: noh:G5V57_16060

5. tRNA-guanine:queuine tRNA-ribosyltransferase (rxn06485_c), EC 2.4.2.29
   Base Q + tRNA guanine <-> tRNA queuine + Guanine  (cytosol)
   Genes: rum:CK1_35990 or psf:PSE_3210

6. Pled (rxn26310_c), EC 2.7.7.65
   2 GTP <-> cdiGMP + 2 PPi + 2 H+  (cytosol)
   Genes: clj:CLJU_c28290 or wsu:WS0344 or amyt:AMYT_2173 or mbak:MSBR3_0584 or mac:MA_2445 or mls:MSLAZ_1145 or dao:Desac_1272 or wsu:WS0414 or llu:AKJ09_09510 or sta:STHERM_c00770 or caby:Cabys_1654 or nao:Y958_19545 or arb:A9P82_06070 or salq:SYNTR_2283 or kal:KALB_2852 or tjr:TherJR_1765 or sua:Saut_1873 or dap:Dacet_1843 or ddf:DEFDS_0225 or mfz:AOB57_012800 or upi:EJG51_015695 or ddf:DEFDS_0740 or pdc:CDIF630_00650 or nap:C3L23_05350 or csn:Cyast_1025 or nio:NITINOP_1194 or paco:AACT_1468 or nam:NAMH_1049 or vgo:GJW-30_1_02750 or ecan:CWI88_16570 or mbu:Mbur_1899 or gca:Galf_1641 or kst:KSMBR1_1896 or rbe:RBE_0973 or mbu:Mbur_2108 or asui:ASUIS_1377 or dov:DSCO28_27300 or dei:C4375_17490 or def:CNY67_15230 or mzi:HWN40_09105 or orm:HTY61_05640 or abs:AZOBR_p130136 or mmh:Mmah_1021 or gba:J421_2715

7. Phosphodiesterase (Misleading) (rxn26073_c), EC 3.1.4.52
   H2O + cdiGMP <-> 5'-Phosphoguanylyl(3'->5')guanosine + H+  (cytosol)
   Genes: kre:GWK63_07330 or pmes:FX988_04304

8. Fructokinase (rxn33497_c), EC 2.7.1.1, 2.7.1.4
   ATP + D-Fructose <-> D-fructose-6-phosphate + ADP + H+  (cytosol)
   Genes: cthm:CFE_0367 or rto:RTO_06830 or rob:CK5_23610 or bae:BATR1942_00575

9. UDP-glucose:ditrans,octacis-undecaprenyl-phosphate glucose phosphotransferase (rxn16485_c), EC 2.7.8.31
   (2Z,6Z,10Z,14Z,18Z,22Z,26Z,30Z,34E,38E)-3,7,11,15,19,23,27,31,35,39,43-undecamethyltetratetraconta-2,6,10,14,18,22,26,30,34,38,42-undecaen-1-yl phosphate + UDP-glucose <-> alpha-D-Glucopyranosyl-diphospho-ditrans,octacis-undecaprenol + UMP  (cytosol)
   Genes: btho:Btheta7330_02882 or boa:Bovatus_00228 or saci:Sinac_5390 or psu:Psesu_2996

10. Udp Glucose Nad 6 Oxidoreductase (rxn31394_c)
   H2O + NAD + UDP-glucose -> UDPglucuronate + NADH + 4 H+  (cytosol)
   Genes: lrm:LRC_01090 or llr:llh_0455 or coo:CCU_15170

11. Alpha-D-Glucuronate:N-Acetyl-Beta-D-Galactosaminyl-(1->4)-Beta-D-Glucuronosyl-Proteoglycan 3-Beta-Glucuronosyltransferase (rxn07241_c), EC 2.4.1.226
   N-Acetyl-beta-D-galactosaminyl-(1->4)-beta-D- glucuronosylproteoglycan + UDPglucuronate <-> beta-D-Glucuronosyl-(1->3)-N-acetyl-beta-D-galactosaminyl-(1->4)- beta-D-glucuronosylproteoglycan + UDP  (cytosol)
   Genes: this:HZT40_01820 or cph:Cpha266_2341

12. 2-Propyn-1-al:NAD+ oxidoreductase (rxn32956_c), EC 1.2.1.3
   2-Propyn-1-al + H2O + NAD <-> Propynoate + NADH + 2 H+  (cytosol)
   Genes: blab:EYS05_02130

13. 3alpha,7alpha-Dihydroxy-5beta-cholestan-26-al:NAD+ oxidoreductase (rxn33557_c), EC 1.2.1.3
   3alpha,7alpha-Dihydroxy-5beta-cholestan-26-al + H2O + NAD <-> 3alpha,7alpha-Dihydroxy-5beta-cholestanate + NADH + 2 H+  (cytosol)
   Genes: blab:EYS05_02130

14. Udp-N-Acetyl-D-Galactosamine:D-Glucuronyl-N-Acetyl-1,3-Beta-D-Galactosaminylproteoglycan Beta-1,4-N-Acetylgalactosaminyltransferase (rxn06741_c), EC 2.4.1.175
   D-Glucuronyl-N-acetyl-1,3-beta-D-galactosaminylproteoglycan + UDP-N-acetyl-D-galactosamine <-> N-Acetyl-beta-D-galactosaminyl-1,4-beta-D-glucuronyl-N-acetyl-1,3- beta-D-galactosaminylproteoglycan + UDP  (cytosol)
   Genes: this:HZT40_01820 or cph:Cpha266_2341

15. Melibiose Galactohydrolase (Glc-A) (rxn34775_c)
   H2O + Melibiose <-> Galactose + ALPHA-D-GLUCOSE  (cytosol)
   Genes: anr:Ana3638_01260 or byl:A4V09_07585 or cbol:CGC65_00640

16. B-Galactosidase (rxn29965_c), EC 3.2.1.108, 3.2.1.23
   D-Glucose + Galactose -> LACT + H2O  (cytosol)
   Genes: bhan:CGC63_11925 or grc:GI584_08315 or ere:EUBREC_2033 or bwh:A9C19_16260 or cbol:CGC65_04435 or lrs:PX52LOC_03356

17. Cyanoglycoside glucohydrolase (rxn32425_c), EC 3.2.1.21
   Cyanoglycoside + H2O <-> Cyanohydrin + D-Glucose  (cytosol)
   Genes: rim:ROI_00440 or rgn:RGna_17045 or rto:RTO_24470 or byl:A4V09_09430 or now:GBF35_11770 or bpro:PMF13cell1_05049 or blab:EYS05_02135

18. ATP:N-acetyl-D-hexosamine 1-phosphotransferase (rxn15880_c), EC 2.7.1.162
   N-Acetyl-D-hexosamine + ATP <-> 2-acetamido-2-deoxy-1-O-phosphonato-alpha-D-glucopyranose + ADP + H+  (cytosol)
   Genes: bbre:B12L_1514 or blf:BLIF_1690

19. ATP:N-acetyl-D-glucosamine 1-phosphotransferase (rxn15882_c), EC 2.7.1.162
   ATP + N-Acetyl-beta-D-glucosamine <-> ADP + H+ + 2-acetamido-2-deoxy-1-O-phosphonato-alpha-D-glucopyranose  (cytosol)
   Genes: mro:MROS_1678 or ata:AWN88_19160

20. O3-Acetyl-L-serine acetate-lyase (adding hydrogen sulfide) (rxn33241_c), EC 2.5.1.47, 2.5.1.49
   H2S2O3 + O-Acetyl-L-serine + trdrd <-> Acetate + H+ + Sulfite + L-Cysteine + trdox  (cytosol)
   Genes: ehl:EHLA_0505 or rix:RO1_36140 or cct:CC1_20380

21. Hydrogen Sulfide Nadp Oxidoreductase (rxn31408_c)
   3 H2O + NADP + H2S <-> NADPH + 5 H+ + Sulfite  (cytosol)
   Genes: sgy:Sgly_1896 or tsh:Tsac_1655 or rpc:RPC_0660 or dtr:RSDT_0569

22. (S)-2-Acetolactate pyruvate-lyase (carboxylating) (rxn34626_c), EC 2.2.1.6
   2-Hydroxyethyl-ThPP + Pyruvate <-> TPP + (2S)-2-hydroxy-2-methyl-3-oxobutanoate  (cytosol)
   Genes: csh:Closa_2207 or eel:EUBELI_00763

23. (S)-2-Aceto-2-hydroxybutanoate pyruvate-lyase (carboxylating) (rxn31792_c), EC 2.2.1.6
   2-Oxobutyrate + 2-Hydroxyethyl-ThPP <-> TPP + 2-Aceto-2-hydroxybutanoate  (cytosol)
   Genes: csh:Closa_2207 or eel:EUBELI_00763

24. 2-Acetolactate pyruvate-lyase (carboxylating) (rxn33391_c), EC 2.2.1.6
   Pyruvate + 2-Hydroxyethyl-ThPP <-> TPP + ALCTT  (cytosol)
   Genes: csh:Closa_2207 or eel:EUBELI_00763

25. [enzyme]-S-sulfanylcysteine:tRNA-uridine sulfurtransferase(ATP-hydrolysing) (rxn14132_c), EC 2.8.1.4
   tRNA uridine + C15812 + ATP <-> tRNA containing s2U + C15811 + PPi + AMP  (cytosol)
   Genes: rxy:Rxyl_1354 or cso:CLS_15080

26. 3'(2'),5'-BISPHOSPHATE-NUCLEOTIDASE-RXN (rxn32810_c), EC 3.1.3.7
   H2O + Adenosine 3-5-bisphosphate -> Phosphate + AMP  (cytosol)
   Genes: adg:Adeg_1471 or dat:HRM2_10850 or bhan:CGC63_05665 or kst:KSMBR1_2007 or elim:B2M23_19030 or oho:Oweho_1258 or rgn:RGna_04375

27. NADH:(quinone-acceptor) oxidoreductase (rxn06429_c), EC 1.6.5.2
   Vitamin K + NADH + H+ <-> Reduced Vitamin K + NAD  (cytosol)
   Genes: csh:Closa_1130 or pta:HPL003_03345 or dat:HRM2_16600 or nth:Nther_0880

28. N-acyl-L-homoserine-lactone lactonohydrolase (rxn14399_c), EC 3.1.1.81
   N-Acyl-L-homoserine lactone + H2O <-> N-Acyl-L-homoserine + H+  (cytosol)
   Genes: mpz:Marpi_1480

29. dTDPglucose 4-epimerase (rxn32605_c), EC 5.1.3.2
   dTDPglucose <-> dTDP-galactose  (cytosol)
   Genes: mtu:Rv0806c or rum:CK1_38220

30. Glycodeoxycholate amidohydrolase (rxn03094_c), EC 3.5.1.24
   Glycodeoxycholate + H2O <-> Deoxycholate + Glycine  (cytosol)
   Genes: cmiu:B1H56_09150

31. Taurodeoxycholate amidohydrolase (rxn03095_c), EC 3.5.1.24
   Taurodeoxycholate + H2O <-> Taurine + Deoxycholate  (cytosol)
   Genes: cmiu:B1H56_09150

32. R08125 (rxn15724_c), EC 3.5.-.-
   Fructoselysine 6-phosphate + H2O <-> D-Lysine + beta-D-Glucose 6-phosphate  (cytosol)
   Genes: beo:BEH_13940 or lacy:A4V08_13655

33. 6-Phospho-Beta-D-Glucosyl-(1->4)-D-Glucose 6-Phosphoglucohydrolase (rxn15078_c), EC 3.2.1.86
   cellobiose 6-phoshate + H2O <-> beta-D-Glucose + beta-D-Glucose 6-phosphate  (cytosol)
   Genes: tto:Thethe_02403

34. (FeFe)-hydrogenase (rxn35454_c), EC 1.12.7.2, 1.12.99.-
   2 H+ + 2 Reducedferredoxin <-> 2 Oxidizedferredoxin + H2  (cytosol)
   Genes: ctc:CTC_02417 or nth:Nther_0884 or bpro:PMF13cell1_01673

35. L Glutamate Ferredoxin Oxidoreductase Transaminating (rxn31383_c)
   10 2-Oxoglutarate + 10 L-Glutamine + 20 H+ + 7 Reducedferredoxin <-> 20 L-Glutamate + 7 Oxidizedferredoxin  (cytosol)

36. RXN-11289 (rxn28184_c)
   Isopentenyldiphosphate + DMAPP + H2 <-> neryl diphosphate + PPi + 4 H+  (cytosol)

37. RXN-11280 (rxn28180_c)
   neryl diphosphate + 3 H+ <-> neryl cation + PPi  (cytosol)

38. RXN-11281 (rxn28181_c)
   neryl cation <-> alpha-terpinyl cation + H2  (cytosol)

39. rxn41598_c, EC 1.18.6.2
   40 H2O + 40 ATP + N2 + 12 Reduced-ferredoxins <-> 40 ADP + 40 Phosphate + 2 NH3 + 26 H+ + 3 H2 + 12 Oxidized-ferredoxins  (cytosol)

40. RXN-11287 (rxn28183_c)
   alpha-terpinyl cation <-> (-)-beta-Phellandrene + H+  (cytosol)

41. 4-(phosphonooxy)threonine:NAD oxidoreductase (rxn11663_c), EC 1.1.1.262
   NAD + 4-(Phosphonooxy)-threonine -> NADH + CO2 + 3-Amino-2-oxopropyl phosphate  (cytosol)
   Genes: rhj:HZY79_12550

42. Purine-Nucleoside:Phosphate Ribosyltransferase (rxn01684_c), EC 2.4.2.1
   Purine + Ribose 1-phosphate -> Nebularine + Phosphate  (cytosol)
   Genes: cle:Clole_1431

43. Methanol Hydrogen Peroxide Oxidoreductase (rxn31397_c), EC 1.11.1.21, 1.11.1.6, 1.11.1.7
   H2O2 + Methanol -> 2 H2O + Formaldehyde  (cytosol)
   Genes: rsa:RSal33209_0845

44. Selenocystathionine Lysteine-lyase (deaminating) (rxn03374_c), EC 4.4.1.1
   Selenocystathionine + H2O <-> NH3 + 2-Oxobutyrate + Selenocysteine  (cytosol)
   Genes: ths:TES1_1396

45. CTP:tRNA cytidylyltransferase (rxn16221_c), EC 2.7.7.72
   tRNA with a 3' cytidine + CTP <-> tRNA with a 3' CC + PPi + H+  (cytosol)
   Genes: dak:DaAHT2_2074 or byl:A4V09_13355

46. ATP:tRNA adenylyltransferase (rxn16223_c), EC 2.7.7.72
   tRNA with a 3' CC + ATP <-> tRNA with a 3' CCA end + PPi + H+  (cytosol)
   Genes: dak:DaAHT2_2074 or byl:A4V09_13355

47. Atp:L-Selenomethione S-Adenosyltransferase (rxn03264_c), EC 2.5.1.6
   H2O + ATP + Selenomethionine <-> Se-Adenosylselenomethionine + Phosphate + PPi + H+  (cytosol)
   Genes: bprs:CK3_12070

48. Alpha-Amylase, Amy3, Putative / 1,4-Alpha-D-Glucan Glucanohydrolase, Putative (rxn31228_c), EC 3.2.1.1
   Starch <-> Dextrin  (cytosol)
   Genes: badl:BADO_1639 or ruj:E5Z56_01315

49. Monocarboxylic acid amide amidohydrolase (rxn06522_c), EC 3.5.1.4
   Monocarboxylic acid amide + H2O <-> NH3 + Carboxylic acid  (cytosol)
   Genes: lagg:B0E33_10030

50. acetyl-CoA:corrinoid protein O-acetyltransferase (rxn12080_c), EC 2.3.1.169
   Acetyl-CoA + 2 H+ + Corrinoid <-> CoA + CO + Methylcorrinoid  (cytosol)
   Genes: blau:DQQ01_09725

51. methanethiol:[Co(I) corrinoid protein] Co-methyltransferase (rxn39963_c)
   MTTL + Corrinoid <-> H2S + Methylcorrinoid  (cytosol)

52. 3-Methyl-2-Oxobutanoate:Lipoamide Oxidoreductase(Decarboxylating And Acceptor-2-Methylpropanoylating) (rxn30541_c), EC 1.2.4.4
   Lipoamide + H+ + 3-Methyl-2-oxobutanoate -> S-(2-Methylpropionyl)-dihydrolipoamide + CO2  (cytosol)
   Genes: vbl:L21SP4_02476

53. 2-oxoisovalerate dehydrogenase, putative / 3-methyl-2-oxobutanoate dehydrogenase, putative / branched-chain alpha-keto acid dehydrogenase E1 alpha subunit, putative (rxn31250_c), EC 1.2.4.4
   2-Oxo-3-methylvalerate + H+ + Lipoamide <-> S-(2-Methylbutanoyl)-dihydrolipoamide + CO2  (cytosol)
   Genes: vbl:L21SP4_02476

54. Se-Adenosylselenohomocysteine hydrolase (rxn03378_c), EC 3.3.1.1
   Se-Adenosylselenohomocysteine + H2O <-> Selenohomocysteine + Adenosine  (cytosol)
   Genes: stl:stu0293

55. 2-dehydro-L-idonate:NADP+ 5-oxidoreductase (rxn15833_c), EC 1.1.1.274
   2-Dehydro-D-galactonate + NADP <-> 2,5-diketo-D-gluconate + NADPH + H+  (cytosol)
   Genes: amyc:CU254_13315 or med:MELS_1655

56. Aconitate Hydratase, Glyoxysome (rxn35518_c), EC 4.2.1.3
   Citrate <-> Isocitrate  (cytosol)
   Genes: eel:EUBELI_01974

57. Histidinol dehydrogenase (rxn28381_c), EC 1.1.1.23
   H2O + 2 NAD + L-Histidinol <-> 2 NADH + 3 H+ + L-Histidine  (cytosol)
   Genes: rgn:RGna_03510

58. UDP-N-acetyl-D-glucosamine:protein-O-beta-N-acetyl-D-glucosaminyl transferase (rxn16520_c), EC 2.4.1.255
   [Protein]-L-serine + UDP-N-acetylglucosamine <-> [Protein]-3-O-(N-acetyl-D-glucosaminyl)-L-serine + UDP  (cytosol)
   Genes: aba:Acid345_4728

59. acetyl-CoA:phosphinothricin N-acetyltransferase (rxn15875_c), EC 2.3.1.183
   L-2-Amino-4-(hydroxymethylphosphinyl)butanoate + Acetyl-CoA <-> N-Acetylphinothricin + CoA + H+  (cytosol)
   Genes: ag:CAA35093

60. R05659 (rxn15544_c)
   2-Inosose -> D-2,3-Diketo 4-deoxy-epi-inositol + H2O  (cytosol)
   Genes: lmoi:VV02_10205

61. Acylphosphatase (rxn34191_c), EC 3.6.1.7
   H2O + 1,3-Bisphospho-D-glycerate -> Phosphate + H+ + 3-Phosphoglycerate  (cytosol)
   Genes: bhan:CGC63_14720

62. Os03g0599800 protein (rxn21936_c), EC 5.4.99.30
   UDP-L-arabinofuranose <-> UDP-L-arabinose  (cytosol)
   Genes: bhan:CGC63_04595

63. Nitrite:Nitrite Oxidoreductase (rxn16597_c), EC 1.7.6.1
   3 Nitrite <-> Nitrate + 2 NO + H2O + H+  (cytosol)

64. Nitric Oxide,Nad(P)H:Oxygen Oxidoreductase (rxn20769_c), EC 1.14.12.17
   2 O2 + 2 NO + NADH-P-OR-NOP <-> H+ + 2 Nitrate + NAD(P)+  (cytosol)

65. 4-Aminobenzoate Hydroxylase (rxn18920_c), EC 1.14.13.27
   NADH-P-OR-NOP + O2 + 2 H+ + ABEE <-> p-Aminophenol + NAD(P)+ + H2O + CO2  (cytosol)

66. palmitoyl-UDP-glucosyltransferase (monoglucosyl) (rxn10280_c)
   1,2-Diacyl-sn-glycerol dihexadecanoyl + UDP-glucose <-> UDP + Monoglucosyl-1,2 dipalmitoylglycerol  (cytosol)

67. Lipid composition (lipid_rxn)
   0.005 Phosphatidylglycerophosphate ditetradecanoyl + 0.005 Phosphatidylglycerophosphate dihexadecanoyl + 0.005 Phosphatidylglycerol dioctadecanoyl + 0.005 Diglucosyl-1,2 dipalmitoylglycerol + 0.005 Diglucosyl-1,2 dimyristoylglycerol + 0.005 Monoglucosyl-1,2 dipalmitoylglycerol + 0.005 Monoglucosyl-1,2 dimyristoylglycerol -> Lipid  (cytosol)

68. palmitoyl-UDP-glucosyltransferase (diglucosyl) (rxn10271_c)
   UDP-glucose + Monoglucosyl-1,2 dipalmitoylglycerol <-> UDP + Diglucosyl-1,2 dipalmitoylglycerol  (cytosol)

69. Sodium Pump (rxn18910_c), EC 3.6.3.9, 7.2.2.l
   2 K+ [extracellular] + 3 Na+ [extracellular] + H2O [extracellular] + ATP [cytosol] <-> 2 K+ [cytosol] + 3 Na+ [cytosol] + ADP [cytosol] + Phosphate [cytosol] + H+ [cytosol]

70. DNA replication (dna_rxn)
   dATP + 0.5 dCTP + TTP + 0.5 dGTP + 4 ATP + H2O -> DNA replication + 4 ADP + 4 Phosphate + PPi  (cytosol)

71. RNA transcription (rna_rxn)
   0.5 CTP + 0.5 UTP + 2 ATP + 0.5 GTP + H2O -> RNA transcription + 2 ADP + 2 Phosphate + PPi  (cytosol)

72. Teichoic acid biosynthesis (teichoicacid_rxn)
   N-Acetyl-beta-D-mannosaminyl-1,4-N-acetyl-D- glucosaminyldiphosphoundecaprenol + CDPglycerol -> CMP + Teichoic acid  (cytosol)

73. Gram positive cell wall biosynthesis (GmPos_cellwall)
   0.05 Teichoic acid + 1.5 generic peptidoglycan (mass) -> Cell Wall polymer  (cytosol)

74. diacylglycerol kinase (n-C14:0) (rxn08295_c), EC 2.7.1.107
   1,2-Diacyl-sn-glycerol ditetradecanoyl + ATP <-> 1,2-ditetradecanoyl-sn-glycerol 3-phosphate + ADP  (cytosol)

75. CDP-Diacylglycerol pyrophostatase (n-C14:0) (rxn08200_c), EC 3.6.1.26
   CDP-1,2-ditetradecanoylglycerol + H2O <-> CMP + H+ + 1,2-ditetradecanoyl-sn-glycerol 3-phosphate  (cytosol)

76. 1-tetradecanoyl-sn-glycerol 3-phosphate O-acyltransferase (n-C14:0) (rxn08084_c), EC 2.3.1.51
   1-tetradecanoyl-sn-glycerol 3-phosphate + H+ + Myristoyl-ACP <-> 1,2-ditetradecanoyl-sn-glycerol 3-phosphate + ACP  (cytosol)

77. glycerol-3-phosphate acyltransferase (C14:0) (rxn08547_c), EC 2.3.1.15
   Glycerol-3-phosphate + Myristoyl-ACP <-> 1-tetradecanoyl-sn-glycerol 3-phosphate + ACP  (cytosol)

78. rxn47401_c
   GTP + H+ + dTMP <-> GDP + dTDP  (cytosol)

79. alcohol dehydrogenase [NAD(P)+] (rxn36081_c), EC 1.1.1.71
   NAD + Fenchyl alcohol <-> Geranial + NADH + H+  (cytosol)

80. Aldehyde Dehydrogenase [Nad(P)+] (rxn36507_c), EC 1.2.1.5
   H2O + NAD + 2 H+ + Geranial <-> NADH + Decanoate  (cytosol)

81. diacylglycerol kinase (n-C16:0) (rxn34879_c), EC 2.7.1.107
   ATP + 1,2-Diacyl-sn-glycerol dihexadecanoyl <-> ADP + 1,2-dihexadecanoyl-sn-glycerol 3-phosphate  (cytosol)

82. Phospholipase A1 (phosphatidate, n-C16:0) (periplasm) (rxn09126_c), EC 3.1.1.32
   1,2-dihexadecanoyl-sn-glycerol 3-phosphate + H2O <-> 2-hexadecanoyl-sn-glycerol 3-phosphate + H+ + Palmitate  (cytosol)

83. Lysophospholipase L2 (2-acylglycerophosphotidate, n-C16:0) (rxn08820_c), EC 3.1.1.5
   H2O + 2-hexadecanoyl-sn-glycerol 3-phosphate <-> 2 H+ + Glycerol-3-phosphate + Palmitate  (cytosol)

84. Lysophospholipase L1 (2-acylglycerophosphotidate, n-C18:0) (periplasm) (rxn08801_c), EC 3.1.1.5
   1-octadecanoyl-sn-glycerol 3-phosphate + H2O <-> H+ + Glycerol-3-phosphate + ocdca  (cytosol)

85. Phosphatidylglycerol synthase (n-C16:0) (rxn09111_c), EC 2.7.8.5
   Glycerol-3-phosphate + CDP-1,2-dihexadecanoylglycerol <-> CMP + Phosphatidylglycerophosphate dihexadecanoyl  (cytosol)

86. Phosphatidylglycerol synthase (n-C14:0) (rxn09109_c), EC 2.7.8.5
   Glycerol-3-phosphate + CDP-1,2-ditetradecanoylglycerol <-> CMP + Phosphatidylglycerophosphate ditetradecanoyl  (cytosol)

87. Phospholipase A2 (phosphatidate, n-C18:0) (periplasm) (rxn09149_c), EC 3.1.1.4
   H2O + 1,2-dioctadecanoyl-sn-glycerol 3-phosphate <-> 2 H+ + ocdca + 1-octadecanoyl-sn-glycerol 3-phosphate  (cytosol)

88. CDP-diacylglycerol synthetase (n-C16:0) (rxn08309_c), EC 2.7.7.41
   CTP + 1,2-dihexadecanoyl-sn-glycerol 3-phosphate <-> CDP-1,2-dihexadecanoylglycerol + PPi + H+  (cytosol)

89. myristoyl-UDP-glucosyltransferase (monoglucosyl) (rxn10281_c)
   UDP-glucose + 1,2-Diacyl-sn-glycerol ditetradecanoyl <-> UDP + Monoglucosyl-1,2 dimyristoylglycerol  (cytosol)

90. myristoyl-UDP-glucosyltransferase (diglucosyl) (rxn10272_c)
   UDP-glucose + Monoglucosyl-1,2 dimyristoylglycerol <-> UDP + Diglucosyl-1,2 dimyristoylglycerol  (cytosol)

91. Cofactor Pool (cofactor_rxn)
   0.005 Ca2+ + 0.005 BIOT + 0.005 PAN + 0.005 Pyridoxol + 0.005 Folate + 0.005 Nicotinamide + 0.005 ABEE + 0.005 Riboflavin + 0.005 Thiamin + 0.005 Co2+ + 0.005 Mn2+ + 0.005 Mg + 0.005 Na+ + 0.005 Fe2+ + 0.005 K+ + 0.005 Cl- + 0.005 Acetyl-CoA + 0.0005 CoA + 0.0005 FAD + 0.005 NAD + 0.005 NADH + 0.005 NADP + 0.005 NADPH + 0.005 ATP + 0.005 ADP + 0.5 Phosphate + 0.005 PPi + 0.005 GTP + 0.005 GDP -> Cofactor Pool  (cytosol)

92. Peptidoglycan synthesis (peptidoglycan_rxn)
   Undecaprenyl-diphospho-N-acetylmuramoyl-(N-acetylglucosamine)-L-alanyl-gamma-D-glutamyl-L-lysyl-D-alanyl-D-alanine + Undecaprenyl-diphospho-N-acetylmuramoyl--N-acetylglucosamine-L-ala-D-glu-meso-2-6-diaminopimeloyl-D-ala-D-ala + 4 ATP + H2O -> generic peptidoglycan (mass) + Bactoprenyl diphosphate + 0.5 D-Alanine + 4 ADP + 4 Phosphate  (cytosol)

93. AMP,sulfite:(acceptor) oxidoreductase (rxn13994_c), EC 1.8.99.2
   2 Cytochrome c3+ + AMP + Selenite <-> 2 Cytochrome c2+ + Adenylylselenate  (cytosol)
   Genes: dma:DMR_29670 or ddl:Desdi_1497

94. Ferrocytochrome C Oxygen Oxidoreductase (rxn31385_c)
   3 O2 + 12 H+ + 4 Cytochrome c2+ <-> 6 H2O + 4 Cytochrome c3+  (cytosol)

95. ATP:adenylylsulfate 3'-phosphotransferase (rxn03372_c), EC 2.7.1.25
   ATP + Adenylylselenate <-> 3'-Phosphoadenylylselenate + ADP + H+  (cytosol)
   Genes: nio:NITINOP_1277 or brk:CWS35_01960 or xau:Xaut_1400 or bgz:XH91_06245 or rpc:RPC_4017 or hoe:IMCC20628_04704 or cad:Curi_c25190

96. Acetyl-Coa Carboxylase (Biotin-Dependent) (rxn34705_c), EC 6.4.1.2
   Carboxybiotin-carboxyl-carrier protein + Acetyl-CoA <-> Holo-[carboxylase] + Malonyl-CoA  (cytosol)
   Genes: lfr:LC40_0226

97. B-Ketoacyl Synthetase (Octadecanoate) (rxn10029_c)
   16 NADPH + Acetyl-CoA + 23 H+ + 8 Malonyl-CoA -> 7 H2O + 16 NADP + 9 CoA + 8 CO2 + ocdca  (cytosol)

98. B-Ketoacyl Synthetase (Palmitate, N-C16:0) (rxn05291_c)
   14 NADPH + Acetyl-CoA + 20 H+ + 7 Malonyl-CoA -> 6 H2O + 14 NADP + 8 CoA + 7 CO2 + Palmitate  (cytosol)

99. biotin carboxylase (rxn34708_c), EC 6.3.4.14
   ATP + H2CO3 + Holo-[carboxylase] <-> ADP + Phosphate + H+ + Carboxybiotin-carboxyl-carrier protein  (cytosol)
   Genes: csci:HDCHBGLK_00604

100. cardiolipin hydrolase (periplasm, n-C18:0) (rxn08224_c)
   cardiolipin tetraoctadecanoyl + H2O <-> 1,2-dioctadecanoyl-sn-glycerol 3-phosphate + Phosphatidylglycerol dioctadecanoyl  (cytosol)

101. cardiolipin synthase (periplasmic, n-C18:0) (rxn08231_c)
   2 Phosphatidylglycerol dioctadecanoyl <-> Glycerol + cardiolipin tetraoctadecanoyl  (cytosol)

Genes: eat:EAT1b_2208, bhan:CGC63_14780, bhan:CGC63_06275, drs:DEHRE_03415, bcy:Bcer98_3768, rum:CK1_24930, acit:HPK19_19540, blab:EYS05_13710, cth:Cthe_0605, scp:HMPREF0833_11374, bpro:PMF13cell1_02474, sgo:SGO_2013, rob:CK5_17810, bhan:CGC63_04110, bcq:BCQ_2919, pep:AQ505_07115, bmyc:DJ92_2285, acel:acsn021_38240, cox:E0W60_31250, roc:HF520_02550, cbol:CGC65_22710, bfd:NCTC4823_03771, pxv:FXF36_07975, kur:ASO14_1042, noh:G5V57_16060, rum:CK1_35990, psf:PSE_3210, clj:CLJU_c28290, wsu:WS0344, amyt:AMYT_2173, mbak:MSBR3_0584, mac:MA_2445, mls:MSLAZ_1145, dao:Desac_1272, wsu:WS0414, llu:AKJ09_09510, sta:STHERM_c00770, caby:Cabys_1654, nao:Y958_19545, arb:A9P82_06070, salq:SYNTR_2283, kal:KALB_2852, tjr:TherJR_1765, sua:Saut_1873, dap:Dacet_1843, ddf:DEFDS_0225, mfz:AOB57_012800, upi:EJG51_015695, ddf:DEFDS_0740, pdc:CDIF630_00650, nap:C3L23_05350, csn:Cyast_1025, nio:NITINOP_1194, paco:AACT_1468, nam:NAMH_1049, vgo:GJW-30_1_02750, ecan:CWI88_16570, mbu:Mbur_1899, gca:Galf_1641, kst:KSMBR1_1896, rbe:RBE_0973, mbu:Mbur_2108, asui:ASUIS_1377, dov:DSCO28_27300, dei:C4375_17490, def:CNY67_15230, mzi:HWN40_09105, orm:HTY61_05640, abs:AZOBR_p130136, mmh:Mmah_1021, gba:J421_2715, cthm:CFE_0367, rto:RTO_06830, rob:CK5_23610, bae:BATR1942_00575, btho:Btheta7330_02882, boa:Bovatus_00228, saci:Sinac_5390, psu:Psesu_2996, bhan:CGC63_11925, grc:GI584_08315, ere:EUBREC_2033, bwh:A9C19_16260, cbol:CGC65_04435, lrs:PX52LOC_03356, lrm:LRC_01090, llr:llh_0455, coo:CCU_15170, blab:EYS05_02130, this:HZT40_01820, cph:Cpha266_2341, anr:Ana3638_01260, byl:A4V09_07585, cbol:CGC65_00640, rim:ROI_00440, rgn:RGna_17045, rto:RTO_24470, byl:A4V09_09430, now:GBF35_11770, bpro:PMF13cell1_05049, blab:EYS05_02135, bbre:B12L_1514, blf:BLIF_1690, dma:DMR_29670, ddl:Desdi_1497, ehl:EHLA_0505, rix:RO1_36140, cct:CC1_20380, csh:Closa_2207, eel:EUBELI_00763, kre:GWK63_07330, pmes:FX988_04304, rxy:Rxyl_1354, cso:CLS_15080, adg:Adeg_1471, dat:HRM2_10850, bhan:CGC63_05665, kst:KSMBR1_2007, elim:B2M23_19030, oho:Oweho_1258, rgn:RGna_04375, csh:Closa_1130, pta:HPL003_03345, dat:HRM2_16600, nth:Nther_0880, mpz:Marpi_1480, lfr:LC40_0226, sgy:Sgly_1896, tsh:Tsac_1655, rpc:RPC_0660, dtr:RSDT_0569, mtu:Rv0806c, rum:CK1_38220, nio:NITINOP_1277, brk:CWS35_01960, xau:Xaut_1400, bgz:XH91_06245, rpc:RPC_4017, hoe:IMCC20628_04704, cad:Curi_c25190, cmiu:B1H56_09150, beo:BEH_13940, lacy:A4V08_13655, ctc:CTC_02417, nth:Nther_0884, bpro:PMF13cell1_01673, rhj:HZY79_12550, tto:Thethe_02403, cle:Clole_1431, rsa:RSal33209_0845, ths:TES1_1396, csci:HDCHBGLK_00604, mro:MROS_1678, ata:AWN88_19160, dak:DaAHT2_2074, byl:A4V09_13355, bprs:CK3_12070, badl:BADO_1639, ruj:E5Z56_01315, lagg:B0E33_10030, blau:DQQ01_09725, vbl:L21SP4_02476, stl:stu0293, amyc:CU254_13315, med:MELS_1655, eel:EUBELI_01974, rgn:RGna_03510, aba:Acid345_4728, ag:CAA35093, lmoi:VV02_10205, bhan:CGC63_14720, bhan:CGC63_04595